# LOC_Os01g64020 targets

Organism: Oryza sativa Japonica Group
Source: PlantRegMap

Genes with the motif in their promoter (971):
LOC_Os06g33380, LOC_Os11g38850, LOC_Os06g37280, LOC_Os06g06660, ChrSy.fgenesh.gene.58, LOC_Os04g50080, LOC_Os07g02710, LOC_Os11g45740, LOC_Os05g30580, LOC_Os04g29469, LOC_Os10g11920, LOC_Os01g17130, LOC_Os11g25140, LOC_Os02g35310, LOC_Os06g06190, LOC_Os06g37530, LOC_Os08g22018, LOC_Os09g03820, LOC_Os10g04620, LOC_Os10g08800, LOC_Os03g24320, LOC_Os04g09590, LOC_Os12g22270, LOC_Os09g35800, LOC_Os05g27960,
LOC_Os02g25750, LOC_Os04g22040, LOC_Os02g01690, LOC_Os05g27870, LOC_Os12g37530, LOC_Os04g07520, LOC_Os02g08470, LOC_Os04g17740, LOC_Os10g06360, LOC_Os09g20890, LOC_Os05g11890, LOC_Os12g16340, LOC_Os02g01460, LOC_Os08g04939, LOC_Os05g10510, LOC_Os10g30490, LOC_Os07g36310, LOC_Os07g10040, LOC_Os04g54720, LOC_Os11g21800, LOC_Os07g12660, LOC_Os07g17820, LOC_Os01g04580, LOC_Os02g51650, LOC_Os04g05330,
LOC_Os12g32284, LOC_Os01g23650, LOC_Os12g35700, LOC_Os04g03460, LOC_Os05g45320, LOC_Os07g24498, LOC_Os06g40270, LOC_Os05g31560, LOC_Os08g26440, LOC_Os03g29000, LOC_Os09g09490, LOC_Os05g18670, LOC_Os08g11360, LOC_Os06g14980, LOC_Os01g10320, LOC_Os10g19150, LOC_Os03g23120, LOC_Os05g27790, LOC_Os08g36920, LOC_Os09g11520, LOC_Os01g73332, LOC_Os03g36260, LOC_Os01g60389, LOC_Os10g28390, LOC_Os06g28110,
LOC_Os11g39240, LOC_Os11g05710, LOC_Os01g61950, LOC_Os10g02544, LOC_Os10g11710, LOC_Os10g25060, LOC_Os01g61320, LOC_Os02g46370, LOC_Os12g33350, LOC_Os12g30410, LOC_Os12g23260, LOC_Os06g03430, LOC_Os10g06180, LOC_Os04g15780, LOC_Os12g22390, LOC_Os08g20310, LOC_Os03g36380, LOC_Os02g48010, LOC_Os09g20590, LOC_Os03g53220, LOC_Os05g24670, LOC_Os09g13110, LOC_Os01g28080, LOC_Os02g50120, LOC_Os03g53020,
LOC_Os06g40190, LOC_Os04g24180, LOC_Os08g43530, LOC_Os09g21100, LOC_Os08g24070, LOC_Os12g18090, LOC_Os08g16500, LOC_Os02g29480, LOC_Os08g40870, LOC_Os05g14940, LOC_Os11g31715, LOC_Os11g24850, LOC_Os03g34160, LOC_Os12g18980, LOC_Os03g47300, LOC_Os05g33780, LOC_Os01g28680, LOC_Os11g09810, LOC_Os10g12160, LOC_Os10g37420, LOC_Os05g17300, LOC_Os05g03080, LOC_Os01g47880, LOC_Os07g10080, LOC_Os12g11140,
LOC_Os03g11520, LOC_Os04g11810, LOC_Os02g02800, LOC_Os10g08690, LOC_Os05g42980, LOC_Os03g05650, LOC_Os10g20200, LOC_Os04g28260, LOC_Os11g38640, LOC_Os10g25180, LOC_Os07g28410, LOC_Os04g14370, LOC_Os03g03320, LOC_Os04g08300, LOC_Os12g26000, LOC_Os05g24390, LOC_Os06g07474, LOC_Os07g43990, LOC_Os12g11090, LOC_Os04g18490, LOC_Os12g29110, LOC_Os12g29790, LOC_Os01g72480, LOC_Os12g17804, LOC_Os10g39434,
LOC_Os02g15810, LOC_Os04g43790, LOC_Os03g60780, LOC_Os04g17330, LOC_Os12g13220, LOC_Os02g07390, LOC_Os04g39040, LOC_Os12g40270, LOC_Os01g50960, LOC_Os12g34830, LOC_Os05g13590, LOC_Os04g22970, LOC_Os09g36670, LOC_Os10g31390, LOC_Os08g23370, LOC_Os11g43330, LOC_Os11g43800, LOC_Os06g11970, LOC_Os09g03920, LOC_Os12g14410, LOC_Os08g41790, LOC_Os04g21130, LOC_Os12g13150, LOC_Os11g14850, LOC_Os03g35420,
LOC_Os12g27180, LOC_Os05g36070, LOC_Os03g41530, LOC_Os10g03090, LOC_Os03g61750, LOC_Os02g21160, LOC_Os08g32200, LOC_Os12g29160, LOC_Os06g07620, LOC_Os02g50080, LOC_Os03g22070, LOC_Os07g32900, LOC_Os01g23239, LOC_Os05g24360, LOC_Os02g27940, LOC_Os05g29150, LOC_Os02g09730, LOC_Os12g29740, LOC_Os11g35680, LOC_Os11g32540, LOC_Os07g42810, LOC_Os10g25517, LOC_Os02g42090, LOC_Os01g41600, LOC_Os06g38890,
LOC_Os09g23690, LOC_Os08g17520, LOC_Os10g36310, LOC_Os12g15560, LOC_Os11g41560, LOC_Os06g08820, LOC_Os10g09450, LOC_Os02g56470, LOC_Os04g29850, LOC_Os01g59800, LOC_Os03g49200, LOC_Os04g30370, LOC_Os10g26670, LOC_Os01g23060, LOC_Os01g36690, LOC_Os04g05280, LOC_Os06g42250, LOC_Os01g07000, LOC_Os05g22650, LOC_Os03g62790, LOC_Os11g15710, LOC_Os12g34970, LOC_Os03g40980, LOC_Os05g19520, LOC_Os07g24578,
LOC_Os06g06710, LOC_Os05g06150, LOC_Os09g03240, LOC_Os03g33540, LOC_Os07g29030, LOC_Os11g11760, LOC_Os03g35490, LOC_Os04g36890, LOC_Os09g27460, LOC_Os10g02530, LOC_Os04g52960, LOC_Os12g19140, LOC_Os09g03180, LOC_Os08g23849, LOC_Os05g35980, LOC_Os04g30320, LOC_Os10g36980, LOC_Os04g01650, LOC_Os09g28090, LOC_Os11g17180, LOC_Os02g04580, LOC_Os02g29300, LOC_Os05g25950, LOC_Os12g35390, LOC_Os09g04250,
LOC_Os07g48180, LOC_Os10g20080, LOC_Os04g30080, LOC_Os12g09680, LOC_Os11g27830, LOC_Os02g45840, LOC_Os09g17780, LOC_Os11g36110, LOC_Os12g34810, LOC_Os02g44134, LOC_Os01g27850, ChrUn.fgenesh.gene.78, LOC_Os09g03650, LOC_Os01g68390, LOC_Os08g28290, LOC_Os01g49990, LOC_Os04g23190, LOC_Os12g06860, LOC_Os05g39470, LOC_Os06g50110, LOC_Os08g18140, LOC_Os10g26200, LOC_Os08g23230, LOC_Os05g32080, LOC_Os03g26570,
LOC_Os12g01960, LOC_Os05g17370, LOC_Os03g12580, LOC_Os07g18390, LOC_Os03g35710, LOC_Os08g33100, LOC_Os04g14654, LOC_Os07g17930, LOC_Os07g03100, LOC_Os11g10960, LOC_Os11g08140, LOC_Os08g32220, LOC_Os01g34130, LOC_Os03g46720, LOC_Os07g41420, LOC_Os05g44720, LOC_Os06g40250, LOC_Os03g40040, LOC_Os03g33990, LOC_Os09g02170, LOC_Os12g19260, LOC_Os03g32749, LOC_Os05g51920, LOC_Os06g18800, LOC_Os08g08700,
LOC_Os03g25510, LOC_Os12g15790, LOC_Os08g25450, LOC_Os04g07310, LOC_Os04g10820, LOC_Os09g03410, LOC_Os05g16690, LOC_Os09g13230, LOC_Os07g35970, LOC_Os05g22830, LOC_Os08g16230, LOC_Os08g20359, LOC_Os09g28990, LOC_Os11g25720, LOC_Os07g09190, LOC_Os04g03250, LOC_Os06g24900, LOC_Os04g40120, LOC_Os08g04530, LOC_Os02g15220, LOC_Os03g43610, LOC_Os07g24920, LOC_Os03g25640, LOC_Os10g16530, LOC_Os07g44000,
LOC_Os07g44140, LOC_Os12g11080, LOC_Os03g60410, LOC_Os11g05540, LOC_Os06g44540, LOC_Os08g21770, LOC_Os12g19710, LOC_Os12g17660, LOC_Os06g06810, LOC_Os06g25020, LOC_Os04g33800, LOC_Os12g17710, LOC_Os04g08480, LOC_Os02g57150, LOC_Os02g02070, LOC_Os01g41480, LOC_Os02g09310, LOC_Os03g38300, LOC_Os03g36239, LOC_Os07g20830, LOC_Os04g24000, LOC_Os07g06790, LOC_Os07g05410, LOC_Os06g24240, LOC_Os06g19680,
LOC_Os04g07790, LOC_Os03g45344, LOC_Os02g56750, LOC_Os04g06710, LOC_Os04g10050, LOC_Os05g25960, LOC_Os03g51556, LOC_Os07g32890, LOC_Os09g07730, LOC_Os09g13220, LOC_Os11g38650, LOC_Os09g10160, LOC_Os05g48750, LOC_Os11g38310, LOC_Os04g15890, LOC_Os09g29980, LOC_Os07g38030, LOC_Os07g36060, LOC_Os01g66120, LOC_Os09g15970, LOC_Os10g03310, LOC_Os02g07510, LOC_Os03g36534, LOC_Os04g30000, LOC_Os12g11770,
LOC_Os08g13820, LOC_Os09g28140, LOC_Os03g43150, LOC_Os05g18390, LOC_Os07g45860, ChrUn.fgenesh.gene.52, LOC_Os05g26026, LOC_Os07g13770, LOC_Os06g22060, LOC_Os07g04730, LOC_Os11g35520, LOC_Os08g39830, LOC_Os06g11090, LOC_Os08g38250, LOC_Os10g37430, LOC_Os02g46860, LOC_Os12g27750, LOC_Os02g16770, LOC_Os04g52280, LOC_Os07g48690, LOC_Os05g45640, LOC_Os03g33780, LOC_Os06g48540, LOC_Os11g23234, LOC_Os04g54840,
LOC_Os06g21450, LOC_Os02g49060, LOC_Os10g09600, LOC_Os01g15420, LOC_Os05g33470, LOC_Os11g09900, LOC_Os03g41110, LOC_Os08g42330, LOC_Os05g26200, LOC_Os02g01630, LOC_Os10g18620, LOC_Os02g15704, LOC_Os12g22970, LOC_Os04g39770, LOC_Os03g16460, LOC_Os05g10520, LOC_Os07g45090, LOC_Os04g06590, LOC_Os01g09220, LOC_Os01g29200, LOC_Os02g16270, LOC_Os01g31124, LOC_Os07g03160, LOC_Os11g26330, LOC_Os05g26049,
LOC_Os05g29829, LOC_Os03g05910, LOC_Os11g37290, LOC_Os03g45540, LOC_Os02g30100, LOC_Os12g22560, LOC_Os06g20930, LOC_Os07g28200, LOC_Os02g27180, LOC_Os05g18890, LOC_Os07g29900, LOC_Os01g33560, LOC_Os08g30710, LOC_Os01g66340, LOC_Os07g12770, LOC_Os02g54230, LOC_Os04g26360, LOC_Os12g37610, LOC_Os06g10040, LOC_Os11g32090, LOC_Os01g68400, LOC_Os12g23690, LOC_Os04g18740, LOC_Os05g19710, LOC_Os08g11630,
LOC_Os06g06260, LOC_Os05g05690, LOC_Os02g04470, LOC_Os10g08180, LOC_Os08g11810, LOC_Os06g22230, LOC_Os04g13350, LOC_Os05g02970, LOC_Os05g11270, LOC_Os08g38350, LOC_Os07g24930, LOC_Os01g17380, LOC_Os08g18070, ChrSy.fgenesh.gene.65, LOC_Os01g58690, LOC_Os03g33450, LOC_Os05g15070, LOC_Os10g23250, LOC_Os09g21930, LOC_Os01g39340, LOC_Os11g02030, LOC_Os10g10929, LOC_Os04g17064, LOC_Os10g15079, LOC_Os12g20050,
LOC_Os05g25100, LOC_Os03g54990, LOC_Os05g23040, LOC_Os01g35149, LOC_Os06g35230, LOC_Os06g24650, LOC_Os03g59520, LOC_Os12g18340, LOC_Os02g20030, LOC_Os03g43180, LOC_Os08g20750, LOC_Os12g11740, LOC_Os04g27700, LOC_Os01g09830, LOC_Os11g22890, LOC_Os09g10120, LOC_Os07g02050, LOC_Os04g04620, LOC_Os02g04030, LOC_Os10g05460, LOC_Os08g30460, LOC_Os07g13010, LOC_Os07g25120, LOC_Os06g05070, LOC_Os07g19550,
LOC_Os03g43840, LOC_Os04g21990, LOC_Os07g46620, LOC_Os01g61430, LOC_Os07g23590, LOC_Os04g12330, LOC_Os07g45290, LOC_Os01g22710, LOC_Os03g22330, LOC_Os07g45840, LOC_Os10g22150, LOC_Os05g24160, LOC_Os05g38360, LOC_Os07g14200, LOC_Os06g20650, LOC_Os02g25920, LOC_Os09g07260, LOC_Os03g06440, LOC_Os07g22770, LOC_Os05g10930, LOC_Os03g45350, LOC_Os08g33730, LOC_Os04g55350, LOC_Os04g58380, LOC_Os06g07480,
LOC_Os11g12190, LOC_Os03g21340, LOC_Os09g16110, LOC_Os07g28190, LOC_Os10g09680, LOC_Os02g18020, LOC_Os04g40060, LOC_Os04g13680, LOC_Os04g57550, LOC_Os12g15930, LOC_Os10g06540, LOC_Os01g27320, LOC_Os06g22450, LOC_Os06g47080, LOC_Os02g53060, LOC_Os10g16824, LOC_Os07g10590, LOC_Os01g06240, LOC_Os08g27720, LOC_Os02g10260, LOC_Os07g30450, LOC_Os03g40320, LOC_Os08g20379, LOC_Os05g48650, LOC_Os01g34940,
LOC_Os04g06110, LOC_Os03g38240, LOC_Os01g01280, LOC_Os05g19420, LOC_Os10g10904, LOC_Os09g03230, LOC_Os01g05440, LOC_Os06g12140, LOC_Os01g51250, LOC_Os08g45120, LOC_Os07g45800, LOC_Os11g08330, LOC_Os09g10140, LOC_Os04g05340, LOC_Os07g25270, LOC_Os08g26420, LOC_Os02g07380, LOC_Os12g16690, LOC_Os06g26290, LOC_Os10g42760, LOC_Os06g35770, LOC_Os02g42070, LOC_Os02g06010, LOC_Os12g16040, LOC_Os02g36220,
LOC_Os08g12150, LOC_Os06g02280, LOC_Os06g05490, LOC_Os08g40750, LOC_Os09g13970, LOC_Os07g19110, LOC_Os01g33050, LOC_Os04g42000, LOC_Os03g55480, LOC_Os03g36600, LOC_Os03g16070, LOC_Os09g23870, LOC_Os01g27760, LOC_Os06g06180, LOC_Os03g16470, LOC_Os07g26930, LOC_Os04g41820, LOC_Os04g01020, LOC_Os12g15060, LOC_Os07g08840, LOC_Os08g17950, LOC_Os08g17560, LOC_Os07g12530, LOC_Os05g25320, LOC_Os10g42030,
LOC_Os04g14040, LOC_Os12g06700, LOC_Os08g02540, LOC_Os04g26520, LOC_Os12g29420, LOC_Os01g14910, LOC_Os05g10360, LOC_Os07g30340, LOC_Os06g03050, LOC_Os02g58260, LOC_Os10g06860, ChrUn.fgenesh.gene.66, LOC_Os04g52650, LOC_Os01g29030, LOC_Os01g68010, LOC_Os03g44900, LOC_Os01g43260, LOC_Os01g02970, LOC_Os08g15370, LOC_Os02g21740, LOC_Os07g13920, LOC_Os01g42900, LOC_Os12g01800, LOC_Os07g42910, LOC_Os03g46230,
LOC_Os03g29230, LOC_Os10g18560, LOC_Os08g26210, LOC_Os04g01400, LOC_Os06g32110, LOC_Os02g35680, LOC_Os03g35894, LOC_Os04g37450, LOC_Os07g40210, LOC_Os11g21890, LOC_Os03g39050, LOC_Os11g23242, LOC_Os05g48930, LOC_Os07g31910, LOC_Os06g22360, LOC_Os12g30380, LOC_Os04g45100, ChrUn.fgenesh.gene.71, LOC_Os11g26120, LOC_Os01g24420, LOC_Os10g29070, LOC_Os05g40990, LOC_Os08g05960, LOC_Os06g50733, LOC_Os03g43940,
LOC_Os04g03680, LOC_Os01g43690, LOC_Os02g45830, LOC_Os06g36320, LOC_Os06g24690, LOC_Os10g37110, LOC_Os08g19930, LOC_Os05g16960, LOC_Os10g38834, LOC_Os03g35510, LOC_Os07g40660, LOC_Os11g26080, LOC_Os05g06028, LOC_Os12g32280, LOC_Os04g03230, ChrUn.fgenesh.gene.25, LOC_Os12g13520, LOC_Os07g30790, LOC_Os07g35120, LOC_Os03g60210, LOC_Os09g37369, LOC_Os06g23170, LOC_Os11g21870, LOC_Os04g17310, LOC_Os10g06390,
LOC_Os12g17730, LOC_Os03g38790, LOC_Os01g62730, LOC_Os08g30750, LOC_Os08g14260, LOC_Os09g37620, LOC_Os11g24660, LOC_Os11g44840, LOC_Os02g03560, LOC_Os12g07440, LOC_Os04g19590, LOC_Os10g31040, LOC_Os05g17790, LOC_Os08g19270, LOC_Os03g56840, LOC_Os12g42000, LOC_Os03g22560, LOC_Os11g02680, LOC_Os05g45310, LOC_Os01g43220, LOC_Os08g21360, LOC_Os03g45700, LOC_Os11g39070, LOC_Os10g03890, LOC_Os04g14890,
LOC_Os05g45740, LOC_Os12g24410, LOC_Os06g14070, LOC_Os12g07450, LOC_Os05g28590, LOC_Os04g11480, LOC_Os01g45670, LOC_Os01g33060, LOC_Os01g63080, LOC_Os07g16950, LOC_Os05g22600, LOC_Os06g25230, LOC_Os03g42130, LOC_Os04g20920, LOC_Os11g40120, LOC_Os02g12690, LOC_Os08g28930, LOC_Os07g48190, LOC_Os01g12840, LOC_Os05g27749, LOC_Os09g32160, LOC_Os08g25340, LOC_Os12g16870, LOC_Os10g09090, LOC_Os11g29550,
LOC_Os06g06580, LOC_Os05g43360, LOC_Os09g06990, LOC_Os11g22050, LOC_Os04g31370, LOC_Os03g14040, LOC_Os05g12110, LOC_Os07g23830, LOC_Os10g17780, LOC_Os07g27340, LOC_Os01g11190, LOC_Os05g15460, LOC_Os07g49080, LOC_Os11g18240, LOC_Os02g25300, LOC_Os06g19490, LOC_Os02g38650, LOC_Os05g43640, LOC_Os07g12650, LOC_Os01g27590, LOC_Os10g37100, LOC_Os05g03680, LOC_Os05g04540, LOC_Os11g08210, LOC_Os05g11550,
LOC_Os10g10680, LOC_Os05g02470, LOC_Os08g12700, LOC_Os04g04610, LOC_Os10g01240, LOC_Os06g25550, LOC_Os05g15490, LOC_Os10g32960, LOC_Os08g10790, LOC_Os01g68660, LOC_Os07g28730, LOC_Os03g25910, LOC_Os12g25968, LOC_Os12g42360, LOC_Os07g24800, LOC_Os03g36520, LOC_Os11g23850, LOC_Os07g40200, LOC_Os03g29730, LOC_Os05g33280, LOC_Os03g46690, LOC_Os10g38740, LOC_Os04g07690, LOC_Os01g40980, LOC_Os07g23320,
LOC_Os04g32000, LOC_Os05g18700, LOC_Os10g06470, LOC_Os11g29440, LOC_Os06g24130, ChrSy.fgenesh.gene.66, LOC_Os05g18350, LOC_Os04g15900, LOC_Os11g44710, LOC_Os01g34030, LOC_Os06g48889, LOC_Os09g36660, LOC_Os07g43340, LOC_Os04g21020, LOC_Os02g32590, LOC_Os06g02144, LOC_Os03g32980, LOC_Os03g06580, LOC_Os06g45200, LOC_Os07g26030, LOC_Os10g40950, LOC_Os12g14920, LOC_Os04g24070, LOC_Os06g49230, LOC_Os08g43430,
LOC_Os08g10040, LOC_Os02g49010, LOC_Os02g01660, LOC_Os03g22780, LOC_Os05g44980, LOC_Os09g36580, LOC_Os04g55780, LOC_Os07g41439, LOC_Os02g42620, LOC_Os11g16840, LOC_Os04g29030, LOC_Os08g10890, LOC_Os06g15640, LOC_Os06g21080, LOC_Os05g19650, LOC_Os05g52080, LOC_Os06g28420, LOC_Os12g05450, LOC_Os11g41460, LOC_Os01g71420, LOC_Os12g37620, LOC_Os07g42994, LOC_Os09g27840, LOC_Os04g11330, LOC_Os03g01700,
LOC_Os06g21550, LOC_Os11g31440, LOC_Os11g01580, LOC_Os08g19750, LOC_Os01g32000, LOC_Os08g31020, LOC_Os05g22590, LOC_Os03g22060, LOC_Os01g58080, LOC_Os04g55879, LOC_Os10g21560, LOC_Os05g50200, LOC_Os08g11970, LOC_Os07g47290, LOC_Os08g16490, LOC_Os09g19800, LOC_Os01g23400, LOC_Os12g29080, LOC_Os09g27470, LOC_Os06g03130, LOC_Os05g17560, LOC_Os05g45850, LOC_Os06g34390, LOC_Os07g27330, LOC_Os11g22540,
LOC_Os05g30110, LOC_Os03g01390, LOC_Os04g54140, LOC_Os04g13110, LOC_Os05g37670, LOC_Os05g23590, LOC_Os01g26039, LOC_Os10g40934, LOC_Os09g11700, LOC_Os11g14370, LOC_Os12g42480, LOC_Os05g26580, LOC_Os08g14130, LOC_Os01g23330, LOC_Os02g18390, LOC_Os08g42320, LOC_Os10g39690, LOC_Os06g06650, LOC_Os10g39480, LOC_Os04g20860, LOC_Os03g61319, LOC_Os04g15944, LOC_Os09g12850, LOC_Os03g47870, LOC_Os06g32430,
LOC_Os06g07630, LOC_Os08g24550, LOC_Os06g03350, LOC_Os12g19600, LOC_Os05g15030, LOC_Os08g10680, LOC_Os09g09650, LOC_Os03g29740, LOC_Os05g26340, LOC_Os03g45560, LOC_Os11g44570, LOC_Os10g20930, LOC_Os03g04970, LOC_Os04g20240, LOC_Os01g22990, LOC_Os03g12540, LOC_Os06g06550, LOC_Os10g06240, LOC_Os07g22980, LOC_Os03g54930, LOC_Os08g06290, LOC_Os07g26870, LOC_Os12g34790, LOC_Os03g19720, LOC_Os04g55899,
LOC_Os07g15700, LOC_Os04g02840, LOC_Os01g43830, LOC_Os03g38660, LOC_Os08g35640, LOC_Os08g04100, LOC_Os01g64910, LOC_Os08g42340, LOC_Os11g40500, LOC_Os11g20190, LOC_Os08g08400, LOC_Os01g23820, LOC_Os11g37340, LOC_Os04g24410, LOC_Os01g47760, LOC_Os12g39400, LOC_Os07g23760, LOC_Os05g27930, LOC_Os11g38200, LOC_Os10g15000, LOC_Os01g28370, LOC_Os01g12630, LOC_Os02g30890, LOC_Os07g40290, LOC_Os01g29550,
LOC_Os06g04970, ChrUn.fgenesh.gene.63, LOC_Os01g23740, LOC_Os03g55660, LOC_Os08g23829, LOC_Os04g18330, LOC_Os11g12150, LOC_Os06g50679, LOC_Os12g22450, LOC_Os03g32610, LOC_Os10g34740, LOC_Os01g08440, LOC_Os04g34020, LOC_Os08g11730, LOC_Os06g02360, LOC_Os10g24500, LOC_Os11g41180, LOC_Os08g30520, LOC_Os09g06810, LOC_Os07g27100, LOC_Os08g40410, LOC_Os01g56170, LOC_Os11g26240, LOC_Os02g29990, LOC_Os11g28830,
LOC_Os06g43384, LOC_Os05g01070, LOC_Os03g42210, LOC_Os02g49750, LOC_Os02g29650, LOC_Os03g03840, LOC_Os03g36390, LOC_Os03g09950, LOC_Os02g33580, LOC_Os05g43470, LOC_Os09g03050, LOC_Os04g08776, LOC_Os02g28750, LOC_Os01g54100, LOC_Os06g45930, LOC_Os01g49090, ChrSy.fgenesh.gene.67, LOC_Os04g18510, LOC_Os02g12630, LOC_Os09g36380, LOC_Os08g11350
